EMBL GEMs Novibacillus thermophilus SG 1: Murein Recycling
Organism: Novibacillus thermophilus SG 1
21 reactions and 9 genes.
The model file names no subsystems; reactions are grouped by the subsystem or pathway that their identifiers have in BiGG, VMH, KEGG or MetaCyc, so a group may be only a fragment of its pathway.

1. Murein D,D-endopeptidase (murein5px4p) (periplasm)
   H2O + Two disacharide linked murein units, pentapeptide crosslinked tetrapeptide (A2pm->D-ala) (middle of chain) → Two linked disacharide pentapeptide and tetrapeptide murein units (uncrosslinked, middle of chain)  (periplasm)
   Genes: WP_077719955.1

2. Murein D,D-endopeptidase (murein4px4px4p) (periplasm)
   H2O + Three disacharide linked murein units (tetrapeptide crosslinked tetrapeptide (A2pm->D-ala) & tetrapeptide corsslinked tetrapeptide (A2pm->D-ala)) (middle of chain) → Three disacharide linked murein units (tetrapeptide crosslinked tetrapeptide (A2pm->D-ala), one uncrosslinked tetrapaptide) (middle of chain)  (periplasm)
   Genes: WP_077719955.1

3. Murein lytic transglycosylase (murein4px4p4p) (periplasm)
   Three disacharide linked murein units (tetrapeptide crosslinked tetrapeptide (A2pm->D-ala), one uncrosslinked tetrapaptide) (middle of chain) → N-Acetyl-D-glucosamine(anhydrous)N-Acetylmuramyl-tetrapeptide + Two disacharide linked murein units, tetrapeptide corsslinked tetrapeptide (A2pm->D-ala) (middle of chain)  (periplasm)
   Genes: WP_077721251.1

4. N-Acetyl-D-glucosamine(anhydrous)N-Acetylmuramyl-tetrapeptide amidase (periplasm)
   N-Acetyl-D-glucosamine(anhydrous)N-Acetylmuramyl-tetrapeptide + H2O → L-alanine-D-glutamate-meso-2,6-diaminoheptanedioate-D-alanine + N-Acetyl-D-glucosamine(anhydrous)N-Acetylmuramic acid  (periplasm)
   Genes: WP_077720071.1

5. Tetrapeptide L,D-carboxypeptidase (periplasm)
   L-alanine-D-glutamate-meso-2,6-diaminoheptanedioate-D-alanine + H2O → L-alanine-D-glutamate-meso-2,6-diaminoheptanedioate + D-Alanine  (periplasm)

6. GlcNAc-anhMurNAc tetrapeptide transport in via proton symport (periplasm)
   N-Acetyl-D-glucosamine(anhydrous)N-Acetylmuramyl-tetrapeptide [periplasm] + H+ [periplasm] → N-Acetyl-D-glucosamine(anhydrous)N-Acetylmuramyl-tetrapeptide [cytosol] + H+ [cytosol]

7. N-Acetyl-D-glucosamine(anhydrous)N-Acetylmuramyl-tetrapeptide beta -1,4-N-acetylglucosaminidase
   N-Acetyl-D-glucosamine(anhydrous)N-Acetylmuramyl-tetrapeptide + H2O → N-Acetyl-D-glucosamine + 1,6-anhydrous-N-Acetylmuramyl-tetrapeptide  (cytosol)

8. N-acetylglucosamine kinase, EC 2.7.1.59
   N-Acetyl-D-glucosamine + ATP → N-Acetyl-D-glucosamine 6-phosphate + ADP + H+  (cytosol)

9. Anhydrous-N-Acetylmuramyl-tetrapeptide amidase
   1,6-anhydrous-N-Acetylmuramyl-tetrapeptide + H2O → L-alanine-D-glutamate-meso-2,6-diaminoheptanedioate-D-alanine + 1,6-anhydrous-N-Acetylmuramate  (cytosol)
   Genes: WP_077720071.1

10. Tetrapeptide L,D-carboxypeptidase
   L-alanine-D-glutamate-meso-2,6-diaminoheptanedioate-D-alanine + H2O → L-alanine-D-glutamate-meso-2,6-diaminoheptanedioate + D-Alanine  (cytosol)
   Genes: WP_077719954.1

11. L-alanyl-gamma-D-glutamyl-meso-diaminopimelate hydrolase
   L-alanine-D-glutamate-meso-2,6-diaminoheptanedioate + H2O → Meso-2,6-Diaminoheptanedioate + L-alanine-D-glutamate  (cytosol)

12. L-alanyl-gamma-glutamate epimerase, EC 5.1.1.20
   L-alanine-D-glutamate ⇌ L-alanine-L-glutamate  (cytosol)

13. L-alanyl-gamma-L-glutamate peptidase, EC 3.4.13.18
   L-alanine-L-glutamate + H2O → L-Alanine + L-Glutamate  (cytosol)
   Genes: WP_077720471.1

14. 1,6-anhydrous-N-Acetylmuramate kinase
   1,6-anhydrous-N-Acetylmuramate + ATP + H2O → N-acetylmuramate 6-phosphate + ADP + H+  (cytosol)

15. Murein D,D-endopeptidase (murein4px4p) (periplasm)
   H2O + Two disacharide linked murein units, tetrapeptide corsslinked tetrapeptide (A2pm->D-ala) (middle of chain) → Two linked disacharide tetrapeptide murein units (uncrosslinked, middle of chain)  (periplasm)
   Genes: WP_077719955.1

16. Murein lytic transglycosylase (murein4p4p) (periplasm)
   Two linked disacharide tetrapeptide murein units (uncrosslinked, middle of chain) → 2 N-Acetyl-D-glucosamine(anhydrous)N-Acetylmuramyl-tetrapeptide  (periplasm)
   Genes: WP_077721251.1

17. Murein L,D-endopeptidase (murein3px3p) (periplasm)
   H2O + Two disacharide linked murein units, tripeptide crosslinked tripeptide (A2pm->A2pm) (middle of chain) → Two linked disacharide tripeptide murein units (uncrosslinked, middle of chain)  (periplasm)
   Genes: WP_077719196.1 or WP_077719354.1 or WP_077719918.1 or WP_077720923.1

18. Murein lytic transglycosylase (murein3p3p) (periplasm)
   Two linked disacharide tripeptide murein units (uncrosslinked, middle of chain) → 2 N-Acetyl-D-glucosamine(anhydrous)N-Acetylmuramyl-tripeptide  (periplasm)
   Genes: WP_077721251.1

19. N-Acetyl-D-glucosamine(anhydrous)N-Acetylmuramyl-tripeptide amidase (periplasm)
   N-Acetyl-D-glucosamine(anhydrous)N-Acetylmuramyl-tripeptide + H2O → L-alanine-D-glutamate-meso-2,6-diaminoheptanedioate + N-Acetyl-D-glucosamine(anhydrous)N-Acetylmuramic acid  (periplasm)
   Genes: WP_077720071.1

20. Murein L,D-endopeptidase (murein5px3p) (periplasm)
   H2O + Two disacharide linked murein units, pentapeptide corsslinked tripeptide (A2pm->A2pm) (middle of chain) → Two linked disacharide pentapeptide and tripeptide murein units (uncrosslinked, middle of chain)  (periplasm)
   Genes: WP_077719196.1 or WP_077719354.1 or WP_077719918.1 or WP_077720923.1

21. Murein lytic transglycosylase (murein4p3p) (periplasm)
   Two linked disacharide tetrapeptide and tripeptide murein units (uncrosslinked, middle of chain) → N-Acetyl-D-glucosamine(anhydrous)N-Acetylmuramyl-tripeptide + N-Acetyl-D-glucosamine(anhydrous)N-Acetylmuramyl-tetrapeptide  (periplasm)
   Genes: WP_077721251.1

Genes: WP_077719954.1, WP_077720071.1, WP_077720471.1, WP_077719955.1, WP_077719196.1, WP_077719354.1, WP_077719918.1, WP_077720923.1, WP_077721251.1